Monobactam biosynthesis - Capnocytophaga endodontalis
KEGG pathway capn00261
Organism: Capnocytophaga endodontalis (Prokaryotes > Bacteria > Bacteroidota > Capnocytophaga)
Genes are placed on KEGG's reference pathway by orthology. The organism may not use every step.
Only part of this genome's gene assignments is listed here.
Class: Metabolism > Biosynthesis of other secondary metabolites

Monobactams are beta-lactam antibiotics containing a monocyclic beta-lactam nucleus, which is structurally different from penicillin and cephalosporin core structures with another fused ring. This diagram shows biosynthesis of nocardicin A, a naturally occurring monobactam, via the pentapeptide formed by condensation of L-4-hydroxyphenylglycine (L-pHPG), L-arginine and L-serine. Other naturally occurring monobactams are also shown but the biosynthetic pathway is not yet fully characterized. Sulfazecin and other 3-aminomonobactamic acid derivatives are derived from serine or threonine, and tabtoxinine-beta-lactam is a phytotoxin. Aztreonam, a synthetic monobactam originally isolated as SQ 26,180 from Chromobacterium violaceum, is the first clinically used monobactam.

## Reactions
* L-Aspartate => 4-Phospho-L-aspartate. ATP + L-Aspartate <=> ADP + 4-Phospho-L-aspartate (R00480, EC 2.7.2.4). Catalysed by aspartate kinase: CBG49_13240; bifunctional aspartokinase / homoserine dehydrogenase 1: CBG49_14350.
* Sulfate => Adenylyl sulfate. ATP + Sulfate <=> Diphosphate + Adenylyl sulfate (R00529, EC 2.7.7.4). Catalysed by sulfate adenylyltransferase subunit 1: CBG49_13020; sulfate adenylyltransferase subunit 2: CBG49_03535.
* Pyruvate + L-Aspartate 4-semialdehyde => (2S,4S)-4-Hydroxy-2,3,4,5-tetrahydrodipicolinate. L-Aspartate 4-semialdehyde + Pyruvate <=> (2S,4S)-4-Hydroxy-2,3,4,5-tetrahydrodipicolinate + H2O (R10147, EC 4.3.3.7). Catalysed by 4-hydroxy-tetrahydrodipicolinate synthase: CBG49_10340.
* (2S,4S)-4-Hydroxy-2,3,4,5-tetrahydrodipicolinate => 2,3,4,5-Tetrahydrodipicolinate. 2,3,4,5-Tetrahydrodipicolinate + NAD+ + H2O <=> (2S,4S)-4-Hydroxy-2,3,4,5-tetrahydrodipicolinate + NADH + H+ (R04198, EC 1.17.1.8). Catalysed by 4-hydroxy-tetrahydrodipicolinate reductase: dapB (CBG49_10400).
* (2S,4S)-4-Hydroxy-2,3,4,5-tetrahydrodipicolinate => 2,3,4,5-Tetrahydrodipicolinate. 2,3,4,5-Tetrahydrodipicolinate + NADP+ + H2O <=> (2S,4S)-4-Hydroxy-2,3,4,5-tetrahydrodipicolinate + NADPH + H+ (R04199, EC 1.17.1.8). Catalysed by 4-hydroxy-tetrahydrodipicolinate reductase: dapB.

## Other genes on the map
* CBG49_00020: aspartate-semialdehyde dehydrogenase [K00133; EC 1.2.1.11]
